# Gαq (Guanine nucleotide-binding protein G(o) subunit alpha, goa-1, UniProt Q18205)

Organism: Caenorhabditis elegans

## Regulation
Histamine activates (+) [Histamine H1 receptor:Gαq:Guanosine diphosphate:Gβγ]
[Guanosine triphosphate:Gαq] activates (+) Phospholipase C, beta 1

## Function
Guanine nucleotide-binding proteins (G proteins) are involved as modulators or transducers in various transmembrane signaling systems. The G(o) protein function is not clear. In the 1-cell embryo, probably together with gpa-16, controls nuclear rotation and spindle elongation during mitosis (PubMed:14534135). During the first embryonic cell divisions, plays a role in gpr-1/2 cortical localization and in the proper orientation of EMS blastomere mitotic spindle (PubMed:14534135). Polarity determinants (par genes) may regulate lin-5/gpr-1/gpr-2/goa-1 locally to create the asymmetric forces that drive spindle movement (PubMed:12730122). Involved in chemosensory responses to attractive and repellent odors detected by AWC and AWB sensory neurons, respectively (PubMed:23954825). Negatively regulates axon regeneration after injury downstream of the inhibitory compound arachidonoyl ethanolamide (AEA) by antagonizing the activation of the JNK pathway (mlk-1/mek-1/kgb-1) (PubMed:23072806). In neurons, may negatively regulate diacylglycerol (DAG) production mediated by egl-30 signaling cascade and thereby negatively regulates acetylcholine release (PubMed:22897658). Couples to the muscarinic acetylcholine receptor gar-2 to negatively regulate cholinergic receptor activity in the presence of high levels of acetylcholine in ventral cord motor neurons (PubMed:18614679). Involved in egg-laying and locomotion (PubMed:8548815).